A KEGG organism pathway
Organism: Candidatus Arthromitus sp. SFB-rat-Yit (Prokaryotes > Bacteria > Clostridia > Neoarthromitus)
Derived from the reference map by orthology, which does not show that the pathway is active here.

Reaction sequence 1 (genes listed for only part of it):
(1) L-Arginine => Agmatine. L-Arginine <=> Agmatine + CO2 (R00566, EC 4.1.1.19). Catalysed by arginine decarboxylase: RATSFB_0784.
(2) Agmatine => Putrescine. Reaction R01157. No gene is listed for this step.
(3) New starting compound: S-Adenosyl-L-methionine => S-Adenosylmethioninamine. S-Adenosyl-L-methionine + H+ <=> S-Adenosylmethioninamine + CO2 (R00178, EC 4.1.1.50). Catalysed by S-adenosylmethionine decarboxylase: speD (RATSFB_0172).
(4) S-Adenosylmethioninamine + Putrescine => Spermidine. S-Adenosylmethioninamine + Putrescine <=> 5'-Methylthioadenosine + Spermidine (R01920, EC 2.5.1.16). Catalysed by spermidine synthase: speE (RATSFB_0171).

Further reactions:
  N4-Acetylaminobutanal => 4-Acetamidobutanoate. N4-Acetylaminobutanal + NAD+ + H2O <=> 4-Acetamidobutanoate + NADH + H+ (R05050, EC 1.2.1.3). Catalysed by aldehyde dehydrogenase (NAD+): ywdH (RATSFB_0165).
  L-Arginine => L-Ornithine. L-Arginine + H2O <=> L-Ornithine + Urea (R00551, EC 3.5.3.1). Catalysed by arginase: rocF (RATSFB_1060).
  4-Aminobutyraldehyde => 4-Aminobutanoate. 4-Aminobutyraldehyde + NADP+ + H2O <=> 4-Aminobutanoate + NADPH + H+ (R01986, EC 1.2.1.3). Catalysed by aldehyde dehydrogenase (NAD+): ywdH.
  4-Aminobutyraldehyde => 4-Aminobutanoate. 4-Aminobutyraldehyde + NAD+ + H2O <=> 4-Aminobutanoate + NADH + H+ (R02549, EC 1.2.1.3). Catalysed by aldehyde dehydrogenase (NAD+): ywdH.
  Creatinine => N-Methylhydantoin. Creatinine + H2O <=> N-Methylhydantoin + Ammonia (R02922, EC 3.5.4.21). Catalysed by cytosine/creatinine deaminase: RATSFB_1079.
  L-erythro-4-Hydroxyglutamate => (4R)-4-Hydroxy-2-oxoglutarate. L-erythro-4-Hydroxyglutamate + 2-Oxoglutarate <=> (4R)-4-Hydroxy-2-oxoglutarate + L-Glutamate (R05052, EC 2.6.1.1). Catalysed by aspartate aminotransferase: aspB (RATSFB_0644).

Name of this pathway: Arginine and proline metabolism - Candidatus Arthromitus sp. SFB-rat-Yit
KEGG pathway asb00330
Class: Metabolism > Amino acid metabolism
